One subsystem of Gut microbiome atlas model msp_1636, a genome-scale metabolic model of unclassified Prevotella (metagenomic species pangenome msp_1636): 5 reactions.
The model file names no subsystems; reactions are grouped by the subsystem or pathway that their identifiers have in BiGG, VMH, KEGG or MetaCyc, so a group may be only a fragment of its pathway.

reaction | equation | compartment | EC | gene rule | PMID
Glutathione:hydrogen-peroxide oxidoreductase | H2O2 + 2 GSH -> 2 H2O + Oxidized glutathione | cytosol | 1.11.1.9 | - | -
glutathione hydralase (periplasmic) | H2O + GSH <-> L-Glutamate + Cys-Gly | cytosol | 2.3.2.2, 3.4.11.4 | - | -
membrane alanyl aminopeptidase | H2O + Cys-Gly <-> Glycine + L-Cysteine | cytosol | 3.4.11.2, 3.4.11.1, 3.4.11.23, 3.4.13.3 | - | -
2'-deoxyribonucleoside-diphosphate:tryparedoxin-disulfide | H2O + 2'-Deoxyribonucleoside diphosphate + Tryparedoxin disulfide -> 2 H+ + Ribonucleoside diphosphate + Tryparedoxin | cytosol | 1.17.4.1 | - | -
2'-deoxyribonucleoside-diphosphate:trypanothione-disulfide | TSH + Ribonucleoside diphosphate -> H2O + TSST + 2'-Deoxyribonucleoside diphosphate | cytosol | 1.17.4.1 | - | -

Subsystem: Glutathione metabolism